FAD biosynthesis in Oceanisphaera psychrotolerans

Class: Cofactor biosynthesis. Proteins placed by automatic annotation (unreviewed entries).

Sub-pathway: FAD from FMN
Step 1 of 1: FAD synthase (EC 2.7.7.2); riboflavin kinase (EC 2.7.1.26). Genes: BFR47_13195 (A0A1J4QHG7)
  FMN + ATP + H(+) = FAD + diphosphate [RHEA:17237]
  riboflavin + ATP = FMN + ADP + H(+) [RHEA:14357]
